Organism: Salmo trutta. Proteins placed by automatic annotation (unreviewed entries).

Member: 4-hydroxybenzoate polyprenyltransferase (EC 2.5.1.39). Genes: UBIAD1 (A0A673X5Q9)
  menadiol + (2E,6E,10E)-geranylgeranyl diphosphate = menaquinol-4 + diphosphate [RHEA:74083]
  all-trans-decaprenyl diphosphate + 4-hydroxybenzoate = 4-hydroxy-3-(all-trans-decaprenyl)benzoate + diphosphate [RHEA:44564]

Pathway: menaquinone biosynthesis (quinol/quinone metabolism) in Salmo trutta.
